Oxidoreductases: acting on superoxide as acceptor (EC 1.15) in the metabolic network rhea_ORYSJ of Oryza sativa subsp. japonica (Rice)

- superoxide dismutase: 2 superoxide + 2 H(+) <=> H2O2 + O2 [generic compartment 1]. Genes: LOC4332846 or LOC_Os07g46990 or LOC_Os08g44770 or LOC_Os06g02500 or LOC_Os06g05110 or LOC_Os05g25850. EC 1.15.1.1
